MapMan bin: RNA biosynthesis > transcriptional regulation > transcription factor (GeBP)
Species: Secale cereale
Database: MapMan bin assignment (PLAZA 5.0)
Identifier: 15.5.28
Parent bin: RNA biosynthesis > transcriptional regulation

Genes assigned to this bin (9):
GWHGASIY001183, GWHGASIY007153, GWHGASIY010006, GWHGASIY018348, GWHGASIY019783, GWHGASIY020741, GWHGASIY021094, GWHGASIY029205, GWHGASIY042933
